Organism: Oropetium thomaeum
Source: MapMan bin assignment (PLAZA 5.0)

Component (2):
Ot_Chr3_g22290, Ot_Chr3_gn33893

Component NUF2 (1):
Ot_Chr4_gn35402

Component SPC25 (3):
Ot_Chr3_g10078, Ot_Chr5_gn36505, Ot_Un145_gn40225

Component MUN/SPC24 (1):
Ot_Chr6_g20786

MapMan bin: Cell cycle organisation > mitosis and meiosis > chromosome segregation > kinetochore proteins > NDC80 outer kinetochore complex
Identifier: 13.3.2.3.2
Parent bin: Cell cycle organisation > mitosis and meiosis > chromosome segregation > kinetochore proteins
Child terms with annotated genes: Cell cycle organisation > mitosis and meiosis > chromosome segregation > kinetochore proteins > NDC80 outer kinetochore complex > component NDC80 (2); Cell cycle organisation > mitosis and meiosis > chromosome segregation > kinetochore proteins > NDC80 outer kinetochore complex > component NUF2 (1); Cell cycle organisation > mitosis and meiosis > chromosome segregation > kinetochore proteins > NDC80 outer kinetochore complex > component SPC25 (3); Cell cycle organisation > mitosis and meiosis > chromosome segregation > kinetochore proteins > NDC80 outer kinetochore complex > component MUN/SPC24 (1)
